Organism: Streptomyces rubrolavendulae. Proteins placed by automatic annotation (unreviewed entries).

Sub-pathway: L-threonine from L-aspartate
Step 1 of 5: aspartate kinase (EC 2.7.2.4). Genes: ask (A4G23_02995, A0A1D8G3W6)
  L-aspartate + ATP = 4-phospho-L-aspartate + ADP [RHEA:23776]
Step 2 of 5: aspartate-semialdehyde dehydrogenase (EC 1.2.1.11). Genes: asd_1 (A4G23_01720, A0A1D8G0B7), asd_2 (A4G23_02367, A0A1D8G277)
  L-aspartate 4-semialdehyde + phosphate + NADP(+) = 4-phospho-L-aspartate + NADPH + H(+) [RHEA:24284]
Step 3 of 5: homoserine dehydrogenase (EC 1.1.1.3). Genes: hom (A4G23_03945, A0A1D8G6M7)
  L-homoserine + NAD(+) = L-aspartate 4-semialdehyde + NADH + H(+) [RHEA:15757]
  L-homoserine + NADP(+) = L-aspartate 4-semialdehyde + NADPH + H(+) [RHEA:15761]
Step 4 of 5: homoserine kinase (EC 2.7.1.39). Genes: thrB (A4G23_03947, A0A1D8G6L1)
  L-homoserine + ATP = O-phospho-L-homoserine + ADP + H(+) [RHEA:13985]
Step 5 of 5: threonine synthase (EC 4.2.3.1). Genes: thrC_3 (A4G23_03946, A0A1D8G6P4)
  O-phospho-L-homoserine + H2O = L-threonine + phosphate [RHEA:10840]

Pathway: L-threonine biosynthesis (amino-acid biosynthesis) in Streptomyces rubrolavendulae.
